Peptidoglycan biosynthesis - Paenibacillus nuruki
KEGG pathway pnk00550
Organism: Paenibacillus nuruki (Prokaryotes > Bacteria > Bacilli > Paenibacillus)
Genes are placed on KEGG's reference pathway by orthology. The organism may not use every step.
Class: Metabolism > Glycan biosynthesis and metabolism

Peptidoglycan is a macromolecule made of long aminosugar strands cross-linked by short peptides. It forms the cell wall in bacteria surrounding the cytoplasmic membrane. The glycan strands are typically comprised of repeating N-acetylglucosamine (GlcNAc) and N-acetylmuramic acid (MurNAc) disaccharides. Each MurNAc is linked to a peptide of three to five amino acid residues. Disaccharide subunits are first assembled on the cytoplasmic side of the bacterial membrane on a polyisoprenoid anchor (lipid I and II). Polymerization of disaccharide subunits by transglycosylases and cross-linking of glycan strands by transpeptidases occur on the other side of the membrane. Bacterial cell wall biosynthesis inhibitors form a major class of antibiotics.

Reactions:
* UDP-N-acetyl-alpha-D-glucosamine => UDP-N-acetyl-3-(1-carboxyvinyl)-D-glucosamine. Phosphoenolpyruvate + UDP-N-acetyl-alpha-D-glucosamine <=> UDP-N-acetyl-3-(1-carboxyvinyl)-D-glucosamine + Orthophosphate (R00660, EC 2.5.1.7). Catalysed by UDP-N-acetylglucosamine 1-carboxyvinyltransferase: murA (AASFL403_18430), murA (AASFL403_21695).
* UDP-N-acetyl-3-(1-carboxyvinyl)-D-glucosamine => UDP-N-acetylmuramate. UDP-N-acetylmuramate + NAD+ <=> UDP-N-acetyl-3-(1-carboxyvinyl)-D-glucosamine + NADH + H+ (R03191, EC 1.3.1.98). Catalysed by UDP-N-acetylmuramate dehydrogenase: murB (AASFL403_03685).
* UDP-N-acetylmuramate => UDP-N-acetylmuramoyl-L-alanine. ATP + UDP-N-acetylmuramate + L-Alanine <=> ADP + Orthophosphate + UDP-N-acetylmuramoyl-L-alanine (R03193, EC 6.3.2.8). Catalysed by UDP-N-acetylmuramate--alanine ligase: murC (AASFL403_01820).
* UDP-N-acetylmuramoyl-L-alanine => UDP-N-acetylmuramoyl-L-alanyl-D-glutamate. ATP + UDP-N-acetylmuramoyl-L-alanine + D-Glutamate <=> ADP + Orthophosphate + UDP-N-acetylmuramoyl-L-alanyl-D-glutamate (R02783, EC 6.3.2.9). Catalysed by UDP-N-acetylmuramoylalanine--D-glutamate ligase: murD (AASFL403_03675).
* UDP-N-acetylmuramoyl-L-alanyl-gamma-D-glutamyl-L-lysine + D-Alanyl-D-alanine => UDPMurNAc(oyl-L-Ala-D-gamma-Glu-L-Lys-D-Ala-D-Ala). ATP + UDP-N-acetylmuramoyl-L-alanyl-gamma-D-glutamyl-L-lysine + D-Alanyl-D-alanine <=> ADP + Orthophosphate + UDPMurNAc(oyl-L-Ala-D-gamma-Glu-L-Lys-D-Ala-D-Ala) (R04573, EC 6.3.2.10). Catalysed by UDP-N-acetylmuramoyl-tripeptide--D-alanyl-D-alanine ligase: AASFL403_03665.
* UDPMurNAc(oyl-L-Ala-D-gamma-Glu-L-Lys-D-Ala-D-Ala) + di-trans,poly-cis-Undecaprenyl phosphate => MurAc(oyl-L-Ala-D-gamma-Glu-L-Lys-D-Ala-D-Ala)-diphospho-undecaprenol. UDPMurNAc(oyl-L-Ala-D-gamma-Glu-L-Lys-D-Ala-D-Ala) + di-trans,poly-cis-Undecaprenyl phosphate <=> UMP + MurAc(oyl-L-Ala-D-gamma-Glu-L-Lys-D-Ala-D-Ala)-diphospho-undecaprenol (R05629, EC 2.7.8.13). Catalysed by phospho-N-acetylmuramoyl-pentapeptide-transferase: mraY (AASFL403_03670).
* MurAc(oyl-L-Ala-D-gamma-Glu-L-Lys-D-Ala-D-Ala)-diphospho-undecaprenol => Undecaprenyl-diphospho-N-acetylmuramoyl-(N-acetylglucosamine)-L-alanyl-gamma-D-glutamyl-L-lysyl-D-alanyl-D-alanine. MurAc(oyl-L-Ala-D-gamma-Glu-L-Lys-D-Ala-D-Ala)-diphospho-undecaprenol + UDP-N-acetyl-alpha-D-glucosamine <=> Undecaprenyl-diphospho-N-acetylmuramoyl-(N-acetylglucosamine)-L-alanyl-gamma-D-glutamyl-L-lysyl-D-alanyl-D-alanine + UDP (R05662, EC 2.4.1.227). Catalysed by UDP-N-acetylglucosamine--N-acetylmuramyl-(pentapeptide) pyrophosphoryl-undecaprenol N-acetylglucosamine transferase: murG (AASFL403_03680).
* UDP-N-acetylmuramoyl-L-alanyl-D-glutamate => UDP-N-acetylmuramoyl-L-alanyl-gamma-D-glutamyl-meso-2,6-diaminopimelate. ATP + UDP-N-acetylmuramoyl-L-alanyl-D-glutamate + meso-2,6-Diaminoheptanedioate <=> ADP + Orthophosphate + UDP-N-acetylmuramoyl-L-alanyl-gamma-D-glutamyl-meso-2,6-diaminopimelate (R02788, EC 6.3.2.13). Catalysed by UDP-N-acetylmuramoyl-L-alanyl-D-glutamate--2,6-diaminopimelate ligase: AASFL403_03660.
* UDP-N-acetylmuramoyl-L-alanyl-gamma-D-glutamyl-meso-2,6-diaminopimelate + D-Alanyl-D-alanine => UDP-N-acetylmuramoyl-L-alanyl-D-glutamyl-6-carboxy-L-lysyl-D-alanyl-D-alanine. ATP + UDP-N-acetylmuramoyl-L-alanyl-gamma-D-glutamyl-meso-2,6-diaminopimelate + D-Alanyl-D-alanine <=> ADP + Orthophosphate + UDP-N-acetylmuramoyl-L-alanyl-D-glutamyl-6-carboxy-L-lysyl-D-alanyl-D-alanine (R04617, EC 6.3.2.10). Catalysed by UDP-N-acetylmuramoyl-tripeptide--D-alanyl-D-alanine ligase: AASFL403_03665.
* UDP-N-acetylmuramoyl-L-alanyl-D-glutamyl-6-carboxy-L-lysyl-D-alanyl-D-alanine + di-trans,poly-cis-Undecaprenyl phosphate => Undecaprenyl-diphospho-N-acetylmuramoyl-L-alanyl-D-glutamyl-meso-2,6-diaminopimeloyl-D-alanyl-D-alanine. UDP-N-acetylmuramoyl-L-alanyl-D-glutamyl-6-carboxy-L-lysyl-D-alanyl-D-alanine + di-trans,poly-cis-Undecaprenyl phosphate <=> UMP + Undecaprenyl-diphospho-N-acetylmuramoyl-L-alanyl-D-glutamyl-meso-2,6-diaminopimeloyl-D-alanyl-D-alanine (R05630, EC 2.7.8.13). Catalysed by phospho-N-acetylmuramoyl-pentapeptide-transferase: mraY.
* Undecaprenyl-diphospho-N-acetylmuramoyl-L-alanyl-D-glutamyl-meso-2,6-diaminopimeloyl-D-alanyl-D-alanine => Undecaprenyl-diphospho-N-acetylmuramoyl-(N-acetylglucosamine)-L-alanyl-D-glutamyl-meso-2,6-diaminopimeloyl-D-alanyl-D-alanine. Undecaprenyl-diphospho-N-acetylmuramoyl-L-alanyl-D-glutamyl-meso-2,6-diaminopimeloyl-D-alanyl-D-alanine + UDP-N-acetyl-alpha-D-glucosamine <=> Undecaprenyl-diphospho-N-acetylmuramoyl-(N-acetylglucosamine)-L-alanyl-D-glutamyl-meso-2,6-diaminopimeloyl-D-alanyl-D-alanine + UDP (R05032, EC 2.4.1.227). Catalysed by UDP-N-acetylglucosamine--N-acetylmuramyl-(pentapeptide) pyrophosphoryl-undecaprenol N-acetylglucosamine transferase: murG.
* UDP-N-acetyl-3-(1-carboxyvinyl)-D-glucosamine => UDP-N-acetylmuramate. UDP-N-acetylmuramate + NADP+ <=> UDP-N-acetyl-3-(1-carboxyvinyl)-D-glucosamine + NADPH + H+ (R03192, EC 1.3.1.98). Catalysed by UDP-N-acetylmuramate dehydrogenase: murB.
* D-Alanine <=> D-Alanyl-D-alanine. ATP + 2 D-Alanine <=> ADP + Orthophosphate + D-Alanyl-D-alanine (R01150, EC 6.3.2.4). Catalysed by D-alanine-D-alanine ligase: AASFL403_16230.
* di-trans,poly-cis-Undecaprenol => di-trans,poly-cis-Undecaprenyl phosphate. ATP + di-trans,poly-cis-Undecaprenol <=> ADP + di-trans,poly-cis-Undecaprenyl phosphate (R05626, EC 2.7.1.66). Catalysed by undecaprenol kinase: AASFL403_03480.
* trans,trans-Farnesyl diphosphate => di-trans,poly-cis-Undecaprenyl diphosphate. trans,trans-Farnesyl diphosphate + 8 Isopentenyl diphosphate <=> di-trans,poly-cis-Undecaprenyl diphosphate + 8 Diphosphate (R06447, EC 2.5.1.31). Catalysed by undecaprenyl diphosphate synthase: AASFL403_09985.
* di-trans,poly-cis-Undecaprenyl diphosphate => di-trans,poly-cis-Undecaprenyl phosphate. di-trans,poly-cis-Undecaprenyl diphosphate + H2O <=> di-trans,poly-cis-Undecaprenyl phosphate + Orthophosphate (R05627, EC 3.6.1.27). Catalysed by undecaprenyl-diphosphatase: bacA (AASFL403_20860); undecaprenyl-diphosphatase: AASFL403_08515.

Other genes on the map:
* AASFL403_05990: Penicillin-binding protein 1A/1B [K12555; EC 2.4.99.28, 3.4.16.4]
* ftsW (AASFL403_04105): putative lipid II flippase FtsW [K03588; EC 2.4.99.28]
* ftsW (AASFL403_01865): Putative lipid II flippase FtsW [K05837; EC 2.4.99.28]
* rodA (AASFL403_21605): Rod shape-determining protein RodA [K05837; EC 2.4.99.28]
* ftsI (AASFL403_03655): Peptidoglycan synthase FtsI [K08384]
* (sporulation-specific: penicillin-binding protein)
* AASFL403_18575: serine-type D-Ala-D-Ala carboxypeptidase [K07258; EC 3.4.16.4]
* AASFL403_16790: Serine-type D-Ala-D-Ala carboxypeptidase [K07260; EC 3.4.17.14]
* AASFL403_04055: Penicillin-binding protein 1A [K03693]
